Selenocompound metabolism - Pseudomonas nunensis
KEGG pathway pnb00450
Organism: Pseudomonas nunensis (Prokaryotes > Bacteria > other Gammaproteobacteria > Pseudomonas)
Derived from the reference map by orthology, which does not show that the pathway is active here.
Only part of this genome's gene assignments is listed here.
Class: Metabolism > Metabolism of other amino acids

## Reactions
* Hydrogen selenide => Selenophosphoric acid. ATP + Hydrogen selenide + H2O <=> AMP + Selenophosphoric acid + Orthophosphate (R03595, EC 2.7.9.3). Catalysed by selenide, water dikinase: selD (NK667_05775), selD (NK667_14090).
* L-Seryl-tRNA(Sec) + Selenophosphoric acid => L-Selenocysteinyl-tRNA(Sec). L-Seryl-tRNA(Sec) + Selenophosphoric acid <=> L-Selenocysteinyl-tRNA(Sec) + Orthophosphate (R08219, EC 2.9.1.1). Catalysed by L-seryl-tRNA(Ser) seleniumtransferase: selA (NK667_11230).
* Selenate => Adenylyl selenate. ATP + Selenate <=> Diphosphate + Adenylyl selenate (R04929, EC 2.7.7.4). Catalysed by bifunctional enzyme CysN/CysC: cysN (NK667_22755); sulfate adenylyltransferase subunit 2: cysD (NK667_22760).
* L-Selenocystathionine => Selenohomocysteine. L-Selenocystathionine + H2O <=> Selenohomocysteine + Ammonia + Pyruvate (R04941, EC 4.4.1.13). Catalysed by cysteine-S-conjugate beta-lyase: metC (NK667_09385); cysteine-S-conjugate beta-lyase: NK667_11255.
* Selenohomocysteine => L-Selenomethionine. Selenohomocysteine + 5-Methyltetrahydropteroyltri-L-glutamate <=> L-Selenomethionine + Tetrahydropteroyltri-L-glutamate (R09365, EC 2.1.1.13, 2.1.1.14). Catalysed by 5-methyltetrahydrofolate--homocysteine methyltransferase: metH (NK667_13145); 5-methyltetrahydropteroyltriglutamate--homocysteine methyltransferase: metE (NK667_01480).
* L-Selenomethionine => Selenomethionyl-tRNA(Met). ATP + L-Selenomethionine + tRNA(Met) <=> AMP + Diphosphate + Selenomethionyl-tRNA(Met) (R04773, EC 6.1.1.10). Catalysed by methionyl-tRNA synthetase: metG (NK667_01720).
* Selenite => Hydrogen selenide. Hydrogen selenide + 3 NADP+ + 3 H2O <=> Selenite + 3 NADPH + 5 H+ (R03596, EC 1.8.1.9). Catalysed by thioredoxin reductase (NADPH): trxB (NK667_06710).
* Methylselenic acid => Methaneselenol. 2 NADPH + 2 H+ + Methylselenic acid <=> 2 NADP+ + 2 H2O + Methaneselenol (R09372, EC 1.8.1.9). Catalysed by thioredoxin reductase (NADPH): trxB.
